Glycine biosynthesis I

Organism: Arachis duranensis
Source: Plant Reactome R-ADU-1119311; GO: glycine biosynthetic process (GO:0006545)

Inferred computationally, by protein orthology, from the curated rice pathway; names of forms and residue numbers follow that pathway's proteins.

Parent pathway: Amino acid biosynthesis

Steps:

Step 1: Glycine hydroxymethyltransferase
L-Ser + THF -> 5,10-methylene-THF + Gly + H2O
Location: cytosol
Catalyst: SHMT [mitochondrial matrix], glycine hydroxymethyltransferase activity (EC 2.1.2.1)
Where:
  L-Ser = L-serine zwitterion
  THF = (6S)-5,6,7,8-tetrahydrofolate(2-)
  5,10-methylene-THF = (6R)-5,10-methylenetetrahydrofolic acid
  Gly = glycine zwitterion
  SHMT = any of Aradu.MRR38, Homologues of SHMT
  Homologues of SHMT = any of Aradu.MUM0J, Aradu.FH7I5, Aradu.HC4I0
Follows, from another pathway: dihydrofolate reductase (in Tetrahydrofolate biosynthesis I)
Leads on, in another pathway, to: folylpolyglutamate synthetase (in Folate polyglutamylation I); Formate--tetrahydrofolate ligase (in Folate polyglutamylation I); a 5,10-methylene-tetrahydrofolate+L-glutamate+ATP->a 5,10-methylene-tetrahydrofolate+phosphate+ADP (in Folate polyglutamylation I)

Genes (4): Aradu.FH7I5, Aradu.HC4I0, Aradu.MRR38, Aradu.MUM0J